MapMan bin: Solute transport > carrier-mediated transport > CPA superfamily > CPA-2 family > proton:monovalent cation antiporter (CHX)
Species: Setaria viridis
Database: MapMan bin assignment (PLAZA 5.0)
Identifier: 24.2.8.2.1
Parent bin: Solute transport > carrier-mediated transport > CPA superfamily > CPA-2 family

Genes assigned to this bin (19):
- LOC117833947 (cation/H(+) antiporter 15)
- LOC117837359 (cation/H(+) antiporter 19)
- LOC117841378 (cation/H(+) antiporter 1)
- LOC117844362 (cation/H(+) antiporter 15)
- LOC117846835 (cation/H(+) antiporter 19)
- LOC117846872 (cation/H(+) antiporter 20)
- LOC117847111 (cation/H(+) antiporter 28)
- LOC117847618 (cation/H(+) antiporter 20)
- LOC117849074 (cation/H(+) antiporter 15)
- LOC117849084 (cation/H(+) antiporter 15)
- LOC117849892 (cation/H(+) antiporter 19)
- LOC117849893 (cation/H(+) antiporter 19)
- LOC117856526 (cation/H(+) antiporter 15)
- LOC117860423 (cation/H(+) antiporter 15)
- LOC117861717 (cation/H(+) antiporter 15)
- LOC117861718 (cation/H(+) antiporter 15)
- LOC117863795 (cation/H(+) antiporter 15)
- LOC117864185 (cation/H(+) antiporter 15)
- LOC117866914 (cation/H(+) antiporter 15)
